Organism: Homo sapiens

Components:
CHST13 (Carbohydrate sulfotransferase 13, UniProt Q8NET6)
PLA2G3 (Group 3 secretory phospholipase A2, UniProt Q9NZ20)
MGAT4C (Alpha-1,3-mannosyl-glycoprotein 4-beta-N-acetylglucosaminyltransferase C, UniProt Q9UBM8)
PCSK1N (ProSAAS, UniProt Q9UHG2)

hu.MAP: huMAP3_11802.1
Evidence: machine learning method evidence used in automatic assertion (ECO:0008004)

Complex: Predicted complex CHST13-MGAT4C-PCSK1N-PLA2G3
Complex Portal accession: CPX-17203